One subsystem of 283686.18 (emmamglass/ProbioticsAndWomensHealth), a genome-scale metabolic model of Kosakonia radicincitans: 28 reactions and 63 genes.
The model file names no subsystems; reactions are grouped by the subsystem or pathway that their identifiers have in BiGG, VMH, KEGG or MetaCyc, so a group may be only a fragment of its pathway.
Identifiers like str:Sterm_3865 are KEGG genes, often of other species, which seem to stand in for this genome's matching genes.

- 2-keto-3-deoxygluconate <=> Pyruvate + D-Glyceraldehyde in the cytosol. 2-dehydro-3-deoxy-D-gluconate D-glyceraldehyde-lyase (pyruvate-forming) (EC 4.1.2.-, 4.1.2.51), encoded by hsl:OE_1665R.
- 2-Keto-3-deoxy-6-phosphogluconate <=> Pyruvate + Glyceraldehyde3-phosphate in the cytosol. 2-Dehydro-3-Deoxy-D-Gluconate-6-Phosphate D-Glyceraldehyde-3-Phosphate-Lyase (EC 4.1.2.-, 4.1.2.14), encoded by hsl:OE_1665R or str:Sterm_3865 or ksa:C813_01070.
- D-Xylulose5-phosphate + alpha-D-Ribose 5-phosphate <=> Glyceraldehyde3-phosphate + Sedoheptulose7-phosphate in the cytosol. Transketolase (EC 2.2.1.1), encoded by krd:A3780_05895 or krd:A3780_05900 or krd:A3780_16835 or krd:A3780_20055 or kor:AWR26_08020 or krd:A3780_15960 or apv:Apar_0129.
- D-Xylulose5-phosphate + D-Erythrose4-phosphate <=> Glyceraldehyde3-phosphate + 6-O-phosphonato-beta-D-fructofuranose in the cytosol. D-Fructose 6-phosphate:D-glyceraldehyde-3-phosphate glycolaldehyde transferase (EC 2.2.1.1), encoded by krd:A3780_05895 or krd:A3780_05900 or krd:A3780_16835 or krd:A3780_20055 or kor:AWR26_08020 or krd:A3780_15960 or apv:Apar_0129.
- Glyceraldehyde3-phosphate + Sedoheptulose7-phosphate <=> D-fructose-6-phosphate + D-Erythrose4-phosphate in the cytosol. Transaldolase (EC 2.2.1.2), encoded by lgz:NCTC10812_02746 or cthm:CFE_0318 or krd:A3780_16830 or krd:A3780_02385.
- deoxyribose-5-phosphate <=> Acetaldehyde + Glyceraldehyde3-phosphate in the cytosol. 2-Deoxy-D-Ribose-5-Phosphate Acetaldehyde-Lyase (D-Glyceraldehyde-3-Phosphate-Forming) (EC 4.1.2.4), encoded by krd:A3780_02260 or tid:Thein_0176.
- D-arabino-6-Phospho-hex-3-ulose <=> 6-O-phosphonato-beta-D-fructofuranose in the cytosol. D-Arabino-Hex-3-Ulose-6-Phosphate Isomerase (EC 5.3.1.27), encoded by krd:A3780_18895.
- D-Ribose + ATP <=> ribose-5-phosphate + ADP + H+ in the cytosol. Ribokinase (EC 2.7.1.15), encoded by eclo:ENC_28190 or vga:BSQ33_03655 or sera:Ser39006_001455 or dzc:W909_18640 or krd:A3780_03710 or lne:FZC33_09500 or sera:Ser39006_000710 or krd:A3780_24870 or mbj:KQ51_01759.
- ribose-5-phosphate <=> D-Ribulose5-phosphate in the cytosol. 5-phosphoribose isomerase (EC 5.3.1.6), encoded by sde:Sde_0612 or kor:AWR26_04060 or krd:A3780_00400 or pcay:FRD00_24375 or dfg:B0537_15720 or afi:Acife_1013.
- 6-Phospho-D-gluconate + NADP <=> D-Ribulose5-phosphate + NADPH + CO2 in the cytosol. Phosphogluconate Dehydrogenase (Decarboxylating) (EC 1.1.1.351, 1.1.1.44), encoded by krd:A3780_14905 or snu:SPNA45_01674 or mkr:MKOR_00050.
- D-Ribulose5-phosphate <=> D-Xylulose5-phosphate in the cytosol. Erythrose-4-Phosphate Epimerase (EC 5.1.3.1), encoded by krd:A3780_22910.
- Phosphate + D-Xylulose5-phosphate => H2O + Glyceraldehyde3-phosphate + Acetylphosphate in the cytosol. D-Xylulose 5-Phosphate D-Glyceraldehyde-3-Phosphate-Lyase (Adding Phosphate; Acetyl-Phosphate-Forming) (EC 4.1.2.22, 4.1.2.9), encoded by krd:A3780_12855.
- ATP + ribose-5-phosphate <=> AMP + H+ + PRPP in the cytosol. 5-phosphoribose pyrophosphorylase (EC 2.7.6.1), encoded by krd:A3780_22810 or kot:EH164_10440.
- Ribose 1,5-bisphosphate + ATP + H+ <=> ADP + PRPP in the cytosol. ATP:ribose-1,5-bisphosphate phosphotransferase (EC 2.7.4.23), encoded by krd:A3780_00420.
- Ribose 1-phosphate <=> alpha-D-Ribose 5-phosphate in the cytosol. Phosphoglucomutase (EC 5.4.2.2, 5.4.2.7), encoded by scou:SCORR_v1c07590 or krd:A3780_06575 or krd:A3780_02270.
- Glycerate + ATP <=> ADP + H+ + 2-Phospho-D-glycerate in the cytosol. ATP:(R)-glycerate 2-phosphotransferase (EC 2.7.1.-, 2.7.1.165, 2.7.1.31), encoded by krd:A3780_21820 or krd:A3780_03380.
- ATP + 2-keto-3-deoxygluconate <=> ADP + H+ + 2-Dehydro-3-deoxy-D-galactonate 6-phosphate in the cytosol. ATP:2-dehydro-3-deoxy-D-gluconate 6-phosphotransferase (EC 2.7.1.45), encoded by krd:A3780_23705 or pse:NH8B_4087 or krd:A3780_23885.
- NADP + beta-D-Glucose <=> NADPH + H+ + Gluconolactone in the cytosol. beta-D-Glucose:NADP+ 1-oxoreductase (EC 1.1.1.119, 1.1.1.47), encoded by ccz:CCALI_00269 or mmc:Mmcs_2653 or fpsz:AMR72_17290.
- Gluconolactone + H2O <=> GLCN + H+ in the cytosol. D-Glucono-1,5-lactone lactonohydrolase (EC 3.1.1.17), encoded by gim:F1728_26430 or mut:GVT53_12970.
- ATP + GLCN <=> ADP + H+ + 6-Phospho-D-gluconate in the cytosol. Gluconokinase (EC 2.7.1.12), encoded by krd:A3780_23125 or krd:A3780_02485.
- 6-Phospho-D-gluconate => H2O + 2-Dehydro-3-deoxy-D-galactonate 6-phosphate in the cytosol. 6-Phospho-D-gluconate hydro-lyase(2-dehydro-3-deoxy-6-phospho-D-gluconate-forming) (EC 4.2.1.12), encoded by krd:A3780_13755.
- 6-phospho-D-glucono-1-5-lactone + H2O <=> H+ + 6-Phospho-D-gluconate in the cytosol. 6-Phosphogluconolactonase (EC 3.1.1.31), encoded by krd:A3780_06890 or ksa:C813_12565.
- NADP + GLCN <=> 2-Dehydro-D-gluconate + NADPH + H+ in the cytosol. D-Gluconate:Nadp+ 2-Oxidoreductase (EC 1.1.1.215), encoded by krd:A3780_23895.
- NAD + beta-D-Glucose <=> NADH + H+ + Gluconolactone in the cytosol. beta-D-Glucose:NAD+ 1-oxoreductase (EC 1.1.1.118, 1.1.1.47), encoded by ccz:CCALI_00269 or mmc:Mmcs_2653 or fpsz:AMR72_17290.
- Q + ALPHA-D-GLUCOSE <=> Gluconolactone + QH2 in the cytosol. D-glucose:ubiquinone oxidoreductase (EC 1.1.5.2), encoded by krd:A3780_02890 or hma:pNG7073 or mety:MRY16398_32190.
- NADP + beta-D-Glucose 6-phosphate <=> NADPH + H+ + 6-phospho-D-glucono-1-5-lactone in the cytosol. 6-phosphoglucose dehydrogenase (EC 1.1.1.49), encoded by kor:AWR26_10360.
- deoxyribose-1-phosphate <=> deoxyribose-5-phosphate in the cytosol. 2-Deoxy-D-ribose 1-phosphate 1,5-phosphomutase (EC 5.4.2.7), encoded by krd:A3780_02270.
- deoxyribose-5-phosphate + ADP + H+ <=> Thyminose + ATP in the cytosol. Deoxyribokinase (EC 2.7.1.15), encoded by eclo:ENC_28190 or vga:BSQ33_03655 or sera:Ser39006_001455 or dzc:W909_18640 or krd:A3780_03710 or lne:FZC33_09500 or sera:Ser39006_000710 or krd:A3780_24870 or mbj:KQ51_01759.

Genes: hsl:OE_1665R, str:Sterm_3865, ksa:C813_01070, eclo:ENC_28190, vga:BSQ33_03655, sera:Ser39006_001455, dzc:W909_18640, krd:A3780_03710, lne:FZC33_09500, sera:Ser39006_000710, krd:A3780_24870, mbj:KQ51_01759, scou:SCORR_v1c07590, krd:A3780_06575, krd:A3780_02270, krd:A3780_14905, snu:SPNA45_01674, mkr:MKOR_00050, sde:Sde_0612, kor:AWR26_04060, krd:A3780_00400, pcay:FRD00_24375, dfg:B0537_15720, afi:Acife_1013, krd:A3780_13755, krd:A3780_05895, krd:A3780_05900, krd:A3780_16835, krd:A3780_20055, kor:AWR26_08020, krd:A3780_15960, apv:Apar_0129, krd:A3780_21820, krd:A3780_03380, krd:A3780_23705, pse:NH8B_4087, krd:A3780_23885, lgz:NCTC10812_02746, cthm:CFE_0318, krd:A3780_16830, krd:A3780_02385, krd:A3780_06890, ksa:C813_12565, gim:F1728_26430, mut:GVT53_12970, ccz:CCALI_00269, mmc:Mmcs_2653, fpsz:AMR72_17290, krd:A3780_22910, krd:A3780_23125, krd:A3780_02485, kor:AWR26_10360, krd:A3780_02260, tid:Thein_0176, krd:A3780_18895, krd:A3780_22810, kot:EH164_10440, krd:A3780_02890, hma:pNG7073, mety:MRY16398_32190, krd:A3780_23895, krd:A3780_12855, krd:A3780_00420

Subsystem: Pentose phosphate pathway